AGORA2 Lachnospiraceae nov ERR2230113: Terpenoid backbone biosynthesis
Organism: Lachnospiraceae nov ERR2230113
14 reactions and 8 genes.
Reactions are grouped by the subsystem they have in other AGORA2 strains.

- Glyceraldehyde 3-phosphate + H+ + Pyruvate => CO2 + 1-deoxy-D-xylulose 5-phosphate in the cytoplasm. 1-deoxy-D-xylulose 5-phosphate synthase (EC 4.1.3.37), encoded by ERR2230113.contigs.RAST.CDS.777.
- 1-deoxy-D-xylulose 5-phosphate + H+ + NADPH <=> 2-C-methyl-D-erythritol 4-phosphate + NADP+ in the cytoplasm. 1-deoxy-D-xylulose reductoisomerase, reversible (EC 1.1.1.267), encoded by ERR2230113.contigs.RAST.CDS.3152.
- 2-C-methyl-D-erythritol 4-phosphate + CTP + H+ => 4-(cytidine 5-diphospho)-2-C-methyl-D-erythritol + Diphosphate in the cytoplasm. 2-C-methyl-D-erythritol 4-phosphate cytidylyltransferase (EC 2.7.7.60), encoded by ERR2230113.contigs.RAST.CDS.2869.
- 4-(cytidine 5-diphospho)-2-C-methyl-D-erythritol + ATP => 2-phospho-4-(cytidine 5-diphospho)-2-C-methyl-D-erythritol + ADP + H+ in the cytoplasm. 4-(cytidine 5-diphospho)-2-C-methyl-D-erythritol kinase (EC 2.7.1.148), encoded by ERR2230113.contigs.RAST.CDS.5246.
- 2-phospho-4-(cytidine 5-diphospho)-2-C-methyl-D-erythritol => 2-C-methyl-D-erythritol 2,4-cyclodiphosphate + CMP in the cytoplasm. 2-C-methyl-D-erythritol 2,4-cyclodiphosphate synthase (EC 4.6.1.12), encoded by ERR2230113.contigs.RAST.CDS.2208.
- 2-C-methyl-D-erythritol 2,4-cyclodiphosphate + NADH => 1-hydroxy-2-methyl-2-(E)-butenyl 4-diphosphate + H2O + NAD+ in the cytoplasm. 2C-methyl-D-erythritol 2,4 cyclodiphosphate dehydratase (EC 1.17.7.1), encoded by ERR2230113.contigs.RAST.CDS.3154.
- 1-hydroxy-2-methyl-2-(E)-butenyl 4-diphosphate + H+ + NADH => Dimethylallyl diphosphate + H2O + NAD+ in the cytoplasm. 1-hydroxy-2-methyl-2-(E)-butenyl 4-diphosphate reductase (dmpp) (EC 1.17.1.2), encoded by ERR2230113.contigs.RAST.CDS.632.
- 1-hydroxy-2-methyl-2-(E)-butenyl 4-diphosphate + H+ + NADPH <=> Dimethylallyl diphosphate + H2O + NADP+ in the cytoplasm. 4-hydroxy-3-methylbut-2-enyl diphosphate reductase (NADP), reversible (EC 1.17.1.2), encoded by ERR2230113.contigs.RAST.CDS.632.
- 1-hydroxy-2-methyl-2-(E)-butenyl 4-diphosphate + H+ + NADH => H2O + Isopentenyl diphosphate + NAD+ in the cytoplasm. 1-hydroxy-2-methyl-2-(E)-butenyl 4-diphosphate reductase (ipdp) (EC 1.17.1.2), encoded by ERR2230113.contigs.RAST.CDS.632.
- 2-trans,6-trans,10-trans-geranylgeranyl diphosphate(3-) + Isopentenyl diphosphate => all-trans-Pentaprenyl diphosphate + Diphosphate in the cytoplasm. geranylgeranyltranstransferase (EC 2.5.1.81), encoded by ERR2230113.contigs.RAST.CDS.1360.
- Isopentenyl diphosphate + all-trans-Pentaprenyl diphosphate => all-trans-Hexaprenyl diphosphate + Diphosphate in the cytoplasm. trans-pentaprenyltranstransferase (EC 2.5.1.90), encoded by ERR2230113.contigs.RAST.CDS.1360.
- all-trans-Hexaprenyl diphosphate + Isopentenyl diphosphate => all-trans-Heptaprenyl diphosphate + Diphosphate in the cytoplasm. trans-hexaprenyltranstransferase (EC 2.5.1.30), encoded by ERR2230113.contigs.RAST.CDS.1360 and unknown gene.
- all-trans-Heptaprenyl diphosphate + Isopentenyl diphosphate => all-trans-Octaprenyl diphosphate + Diphosphate in the cytoplasm. all-trans-Heptaprenyltransferase (EC 2.5.1.90), no gene assigned.
- 1-hydroxy-2-methyl-2-(E)-butenyl 4-diphosphate + H+ + NADPH => H2O + Isopentenyl diphosphate + NADP+ in the cytoplasm. isopentenyl-diphosphateNAD(P)+ oxidoreductase (EC 1.17.1.2), encoded by ERR2230113.contigs.RAST.CDS.632.